External stimuli response > pathogen > effector-triggered immunity (ETI) network > immunity suppressor protein (SOBER/TIPSY)
Dioscorea dumetorum, MapMan bin assignment (PLAZA 5.0)

Identifier: 26.9.2.6
Parent bin: External stimuli response > pathogen > effector-triggered immunity (ETI) network

Genes assigned to this bin (2):
- DDU538G0003
- DDU775G0216
